Pyridoxal 5'-phosphate salvage in Nitrincola tibetensis

Class: Cofactor metabolism. Proteins placed by automatic annotation (unreviewed entries).

Sub-pathway: pyridoxal 5'-phosphate from pyridoxine 5'-phosphate
Step 1 of 1: pyridoxal 5'-phosphate synthase (EC 1.4.3.5). Genes: pdxH (DN062_04155, A0A364NQY1)
  pyridoxine 5'-phosphate + O2 = pyridoxal 5'-phosphate + H2O2 [RHEA:15149]
  pyridoxamine 5'-phosphate + O2 + H2O = pyridoxal 5'-phosphate + H2O2 + NH4(+) [RHEA:15817]
